Organism: Tripterygium wilfordii
Source: MapMan bin assignment (PLAZA 5.0)

Genes assigned to this bin (5):
TWI32G1275, TWI34G0661, TWI32G0998, TWI34G0356, TWI34G1905

MapMan bin: Secondary metabolism > phenolics > p-coumaroyl-CoA biosynthesis > phenylalanine ammonia lyase activity > substrate adaptor of regulatory SCF ubiquitin ligase (SAGL1)
Identifier: 9.2.1.1.3
Parent bin: Secondary metabolism > phenolics > p-coumaroyl-CoA biosynthesis > phenylalanine ammonia lyase activity
